Organism: Ceratophyllum demersum
Source: MapMan bin assignment (PLAZA 5.0)

Genes assigned to this bin (12):
CDE06G0063, CDE08G1071, CDE06G0554, CDE11G0766, CDE12G0051, CDE06G2423, CDE05G2506, CDE09G0835, CDE09G0729, CDE04G0706, CDE02G1314, CDE12G0484

MapMan bin: RNA biosynthesis > transcriptional regulation > AHL transcription factor superfamily > clade-B transcription factor (AHL)
Identifier: 15.5.8.2
Parent bin: RNA biosynthesis > transcriptional regulation > AHL transcription factor superfamily
